(R)-mevalonate biosynthesis in Pestalotiopsis fici W106-1

Class: Metabolic intermediate biosynthesis. Proteins placed by automatic annotation (unreviewed entries).

Sub-pathway: (R)-mevalonate from acetyl-CoA
Step 3 of 3: hydroxymethylglutaryl-CoA reductase (NADPH) (EC 1.1.1.34). Genes: PFICI_13524 (W3WM89)
  (R)-mevalonate + 2 NADP(+) + CoA = (3S)-3-hydroxy-3-methylglutaryl-CoA + 2 NADPH + 2 H(+) [RHEA:15989]
